Cyanoamino acid metabolism - Halosquirtibacter laminarini
KEGG pathway hlam00460
Organism: Halosquirtibacter laminarini (Prokaryotes > Bacteria > Bacteroidota > Halosquirtibacter)
Genes are placed on KEGG's reference pathway by orthology. The organism may not use every step.
Only part of this genome's gene assignments is listed here.
Class: Metabolism > Metabolism of other amino acids

Reactions:
L-Aspartate => L-Asparagine. ATP + L-Aspartate + Ammonia <=> AMP + Diphosphate + L-Asparagine (R00483, EC 6.3.1.1). Catalysed by aspartate--ammonia ligase: asnA (K4L44_07200).
Dhurrin => (S)-4-Hydroxymandelonitrile. Dhurrin + H2O <=> (S)-4-Hydroxymandelonitrile + beta-D-Glucose (R10035, EC 3.2.1.21). Catalysed by beta-glucosidase: K4L44_04495, K4L44_05630.
Glycine <=> L-Serine. 5,10-Methylenetetrahydrofolate + Glycine + H2O <=> Tetrahydrofolate + L-Serine (R00945, EC 2.1.2.1). Catalysed by glycine hydroxymethyltransferase: K4L44_12595.
Prunasin => Mandelonitrile. Prunasin + H2O <=> Mandelonitrile + D-Glucose (R02558, EC 3.2.1.21). Catalysed by beta-glucosidase: K4L44_04495, K4L44_05630.
Amygdalin => Prunasin. Prunasin + D-Glucose <=> Amygdalin + H2O (R02985, EC 3.2.1.21). Catalysed by beta-glucosidase: K4L44_04495, K4L44_05630.
Lotaustralin => (2R)-2-Hydroxy-2-methylbutanenitrile. Lotaustralin + H2O <=> (2R)-2-Hydroxy-2-methylbutanenitrile + beta-D-Glucose (R10039, EC 3.2.1.21). Catalysed by beta-glucosidase: K4L44_04495, K4L44_05630.
Linamarin => Acetone cyanohydrin. Linamarin + H2O <=> Acetone cyanohydrin + beta-D-Glucose (R10040, EC 3.2.1.21). Catalysed by beta-glucosidase: K4L44_04495, K4L44_05630.
